Biotin biosynthesis in Olsenella uli DSM 7084

Genome GCF_000143845.1 (Actinomycetota); 1 of 8 orthologous groups present.

- UbiE, Ubiquinone/menaquinone biosynthesis C-methylase UbiE/MenG (COG2226): OLSU_RS03975 (WP_013251661.1, 256 aa), OLSU_RS04680 (WP_013251797.1, 265 aa), OLSU_RS09270 (WP_013251217.1, 264 aa)
Not found in this genome: CypX (COG2124), BioW (COG1424), BioF (COG0156), BioA (COG0161), BioD (COG0132), BioB (COG0502), BirA2 (COG0340)
